L-arginine biosynthesis in Atribacter laminatus

Class: Amino-acid biosynthesis. Proteins placed by automatic annotation (unreviewed entries).

Sub-pathway: N(2)-acetyl-L-ornithine from L-glutamate
Step 1 of 4: amino-acid N-acetyltransferase (EC 2.3.1.1); glutamate N-acetyltransferase (EC 2.3.1.35). Genes: argJ (RT761_01487, A0A7T1ALS0)
  L-glutamate + acetyl-CoA = N-acetyl-L-glutamate + CoA + H(+) [RHEA:24292]
  N(2)-acetyl-L-ornithine + L-glutamate = N-acetyl-L-glutamate + L-ornithine [RHEA:15349]
Step 2 of 4: acetylglutamate kinase (EC 2.7.2.8). Genes: argB (RT761_01488, A0A7T1ALT2)
  N-acetyl-L-glutamate + ATP = N-acetyl-L-glutamyl 5-phosphate + ADP [RHEA:14629]
Step 3 of 4: N-acetyl-gamma-glutamyl-phosphate reductase (EC 1.2.1.38). Genes: argC (RT761_01486, A0A7T1ALT0)
  N-acetyl-L-glutamate 5-semialdehyde + phosphate + NADP(+) = N-acetyl-L-glutamyl 5-phosphate + NADPH + H(+) [RHEA:21588]

Sub-pathway: carbamoyl phosphate from bicarbonate
Step 1 of 1: carbamoyl-phosphate synthase (glutamine-hydrolyzing) (EC 6.3.5.5). Genes: carA (RT761_01536, A0A7T1F2S6)
  hydrogencarbonate + L-glutamine + 2 ATP + H2O = carbamoyl phosphate + L-glutamate + 2 ADP + phosphate + 2 H(+) [RHEA:18633]
  L-glutamine + H2O = L-glutamate + NH4(+) [RHEA:15889]
Step 1 of 1: carbamoyl-phosphate synthase (glutamine-hydrolyzing) (EC 6.3.5.5); carbamoyl-phosphate synthase (ammonia) (EC 6.3.4.16). Genes: carB (RT761_01537, A0A7T1ALW5)
  hydrogencarbonate + L-glutamine + 2 ATP + H2O = carbamoyl phosphate + L-glutamate + 2 ADP + phosphate + 2 H(+) [RHEA:18633]
  hydrogencarbonate + NH4(+) + 2 ATP = carbamoyl phosphate + 2 ADP + phosphate + 2 H(+) [RHEA:18029]

Sub-pathway: L-arginine from L-ornithine and carbamoyl phosphate
Step 2 of 3: argininosuccinate synthase (EC 6.3.4.5). Genes: argG (RT761_01490, A0A7T1F2R4)
  L-citrulline + L-aspartate + ATP = 2-(N(omega)-L-arginino)succinate + AMP + diphosphate + H(+) [RHEA:10932]
Step 3 of 3: argininosuccinate lyase (EC 4.3.2.1). Genes: argH (RT761_01491, A0A7T1ALS9)
  2-(N(omega)-L-arginino)succinate = fumarate + L-arginine [RHEA:24020]
